Organism: Arabidopsis thaliana
Source: MapMan bin assignment (PLAZA 5.0)

Genes assigned to this bin (2):
- AT1G73230 (Nascent polypeptide-associated complex NAC)
- BTF3 (basic transcription factor 3)

MapMan bin: Protein homeostasis > protein quality control > ribosome-associated chaperone activities > NAC chaperone heterodimer > subunit beta
Identifier: 19.1.2.1.2
Parent bin: Protein homeostasis > protein quality control > ribosome-associated chaperone activities > NAC chaperone heterodimer
